Thiamine metabolism - Malaciobacter halophilus
KEGG pathway ahs00730
Organism: Malaciobacter halophilus (Prokaryotes > Bacteria > Campylobacterota > Malaciobacter)
Projected from a reference pathway through KEGG orthologs, so not all of it need apply to this organism.
Class: Metabolism > Metabolism of cofactors and vitamins

## Thiamine biosynthesis, prokaryotes, AIR (+ DXP/tyrosine) => TMP/TPP (module M00127, partly present)
Step 1: Sulfur-carrier protein => Adenylyl-[sulfur-carrier protein]. Reaction R07459. No gene is listed for this step.
Step 2: Adenylyl-[sulfur-carrier protein] => Thiocarboxy-[sulfur-carrier protein]. [Enzyme]-S-sulfanylcysteine + Adenylyl-[sulfur-carrier protein] + Reduced acceptor <=> AMP + Thiocarboxy-[sulfur-carrier protein] + [Enzyme]-cysteine + Acceptor (R07461, EC 2.8.1.4). Catalysed by tRNA uracil 4-sulfurtransferase: thiI (AHALO_1510).
Step 3: New starting compound: L-Tyrosine => Iminoglycine. Reaction R10246. No gene is listed for this step.
Step 4: 1-Deoxy-D-xylulose 5-phosphate + Iminoglycine + Thiocarboxy-[sulfur-carrier protein] => 2-[(2R,5Z)-2-Carboxy-4-methylthiazol-5(2H)-ylidene]ethyl phosphate. 1-Deoxy-D-xylulose 5-phosphate + Iminoglycine + Thiocarboxy-[sulfur-carrier protein] <=> 2-[(2R,5Z)-2-Carboxy-4-methylthiazol-5(2H)-ylidene]ethyl phosphate + Sulfur-carrier protein + 2 H2O (R10247, EC 2.8.1.10). Catalysed by thiazole synthase: thiG (AHALO_0225).
Step 5: 2-[(2R,5Z)-2-Carboxy-4-methylthiazol-5(2H)-ylidene]ethyl phosphate => 2-(2-Carboxy-4-methylthiazol-5-yl)ethyl phosphate. Reaction R09977. No gene is listed for this step.
Step 6: New starting compound: Aminoimidazole ribotide => 4-Amino-2-methyl-5-(phosphooxymethyl)pyrimidine. Aminoimidazole ribotide + S-Adenosyl-L-methionine <=> 4-Amino-2-methyl-5-(phosphooxymethyl)pyrimidine + 5'-Deoxyadenosine + L-Methionine + Formate + CO (R03472, EC 4.1.99.17). Catalysed by phosphomethylpyrimidine synthase: thiC (AHALO_0155).
Step 7: 4-Amino-2-methyl-5-(phosphooxymethyl)pyrimidine => 4-Amino-5-hydroxymethyl-2-methylpyrimidine diphosphate. ATP + 4-Amino-2-methyl-5-(phosphooxymethyl)pyrimidine <=> ADP + 4-Amino-5-hydroxymethyl-2-methylpyrimidine diphosphate (R04509, EC 2.7.4.7). Catalysed by hydroxymethylpyrimidine/phosphomethylpyrimidine kinase: thiD (AHALO_2036).
Step 8: 4-Amino-5-hydroxymethyl-2-methylpyrimidine diphosphate + 2-(2-Carboxy-4-methylthiazol-5-yl)ethyl phosphate => Thiamin monophosphate. 4-Amino-5-hydroxymethyl-2-methylpyrimidine diphosphate + 2-(2-Carboxy-4-methylthiazol-5-yl)ethyl phosphate <=> Thiamin monophosphate + Diphosphate + CO2 (R10712, EC 2.5.1.3). Catalysed by thiamine-phosphate pyrophosphorylase: AHALO_0347, thiE (AHALO_0527), AHALO_1250.
Step 9: Thiamin monophosphate => Thiamin diphosphate. ATP + Thiamin monophosphate <=> ADP + Thiamin diphosphate (R00617, EC 2.7.4.16). Catalysed by thiamine-monophosphate kinase: thiL (AHALO_0848).

## Thiamine salvage pathway, HMP/HET => TMP (module M00899, partly present)
Step 1: 5-(2-Hydroxyethyl)-4-methylthiazole => 4-Methyl-5-(2-phosphooxyethyl)thiazole. Reaction R04448. No gene is listed for this step.
Step 2: New starting compound: 4-Amino-5-hydroxymethyl-2-methylpyrimidine => 4-Amino-2-methyl-5-(phosphooxymethyl)pyrimidine. ATP + 4-Amino-5-hydroxymethyl-2-methylpyrimidine <=> ADP + 4-Amino-2-methyl-5-(phosphooxymethyl)pyrimidine (R03471, EC 2.7.1.49). Catalysed by hydroxymethylpyrimidine/phosphomethylpyrimidine kinase: thiD.
Step 3: 4-Amino-2-methyl-5-(phosphooxymethyl)pyrimidine => 4-Amino-5-hydroxymethyl-2-methylpyrimidine diphosphate. Reaction R04509 (thiD), as in step 7 of module M00127.
Step 4: 4-Amino-5-hydroxymethyl-2-methylpyrimidine diphosphate + 4-Methyl-5-(2-phosphooxyethyl)thiazole => Thiamin monophosphate. 4-Amino-5-hydroxymethyl-2-methylpyrimidine diphosphate + 4-Methyl-5-(2-phosphooxyethyl)thiazole <=> Diphosphate + Thiamin monophosphate (R03223, EC 2.5.1.3). Catalysed by thiamine-phosphate pyrophosphorylase: AHALO_0347, thiE, AHALO_1250.

## Further reactions
- Thiamin diphosphate => Thiamin triphosphate. Thiamin diphosphate + ADP <=> Thiamin triphosphate + AMP (R11319, EC 2.7.4.3). Catalysed by adenylate kinase: adk (AHALO_0896).
- D-Glyceraldehyde 3-phosphate + Pyruvate => 1-Deoxy-D-xylulose 5-phosphate. Pyruvate + D-Glyceraldehyde 3-phosphate <=> 1-Deoxy-D-xylulose 5-phosphate + CO2 (R05636, EC 2.2.1.7). Catalysed by 1-deoxy-D-xylulose-5-phosphate synthase: dxs (AHALO_0268).
- [Enzyme]-cysteine + L-Cysteine => [Enzyme]-S-sulfanylcysteine. [Enzyme]-cysteine + L-Cysteine <=> [Enzyme]-S-sulfanylcysteine + L-Alanine (R07460, EC 2.8.1.7). Catalysed by cysteine desulfurase: iscS (AHALO_0751), AHALO_1008.
